A KEGG organism pathway
Organism: Chlamydia crocodili (Prokaryotes > Bacteria > Chlamydiota > Chlamydia)
Projected from a reference pathway through KEGG orthologs, so not all of it need apply to this organism.
Only part of this genome's gene assignments is listed here.

## Reaction sequence 1
(1) IMP => Xanthosine 5'-phosphate. IMP + NAD+ + H2O <=> Xanthosine 5'-phosphate + NADH + H+ (R01130, EC 1.1.1.205). Catalysed by IMP dehydrogenase: H9Q19_00025.
(2) Xanthosine 5'-phosphate => GMP. ATP + Xanthosine 5'-phosphate + Ammonia <=> AMP + Diphosphate + GMP (R01230, EC 6.3.5.2). Catalysed by GMP synthase (glutamine-hydrolysing): guaA (H9Q19_00020). Alternatively: ATP + Xanthosine 5'-phosphate + L-Glutamine + H2O <=> AMP + Diphosphate + GMP + L-Glutamate (R01231, EC 6.3.5.2). Catalysed by GMP synthase (glutamine-hydrolysing): guaA.
(3) GMP <=> GDP. ATP + GMP <=> ADP + GDP (R00332, EC 2.7.4.8). Catalysed by guanylate kinase: gmk (H9Q19_00460).
(4) GDP <=> GTP. ATP + GDP <=> ADP + GTP (R00330, EC 2.7.4.6). Catalysed by nucleoside-diphosphate kinase: ndk (H9Q19_03035).

## Reaction sequence 2
(1) ADP => dADP. dADP + Thioredoxin disulfide + H2O <=> Thioredoxin + ADP (R02017, EC 1.17.4.1). Catalysed by ribonucleoside-diphosphate reductase alpha chain: H9Q19_01165; ribonucleoside-diphosphate reductase beta chain: H9Q19_01160.
(2) dADP <=> dATP. ATP + dADP <=> ADP + dATP (R01137, EC 2.7.4.6). Catalysed by nucleoside-diphosphate kinase: ndk.
(3) New starting compound: GDP => dGDP. dGDP + Thioredoxin disulfide + H2O <=> GDP + Thioredoxin (R02019, EC 1.17.4.1). Catalysed by ribonucleoside-diphosphate reductase alpha chain: H9Q19_01165; ribonucleoside-diphosphate reductase beta chain: H9Q19_01160.
(4) dGDP <=> dGTP. ATP + dGDP <=> ADP + dGTP (R01857, EC 2.7.4.6). Catalysed by nucleoside-diphosphate kinase: ndk.
(5) New starting compound: CDP => dCDP. dCDP + Thioredoxin disulfide + H2O <=> Thioredoxin + CDP (R02024, EC 1.17.4.1). Catalysed by ribonucleoside-diphosphate reductase alpha chain: H9Q19_01165; ribonucleoside-diphosphate reductase beta chain: H9Q19_01160.
(6) dCDP => dCTP. ATP + dCDP <=> ADP + dCTP (R02326, EC 2.7.4.6). Catalysed by nucleoside-diphosphate kinase: ndk.
(7) New starting compound: UDP => dUDP. dUDP + Thioredoxin disulfide + H2O <=> Thioredoxin + UDP (R02018, EC 1.17.4.1). Catalysed by ribonucleoside-diphosphate reductase alpha chain: H9Q19_01165; ribonucleoside-diphosphate reductase beta chain: H9Q19_01160.
(8) dUDP => dUTP. ATP + dUDP <=> ADP + dUTP (R02331, EC 2.7.4.6). Catalysed by nucleoside-diphosphate kinase: ndk.

## Reaction sequence 3 (genes listed for only part of it)
(1) AMP => IMP. Reaction R00181.
(2) IMP => Inosine. IMP + H2O <=> Inosine + Orthophosphate (R01126, EC 3.1.3.5). Catalysed by 5'/3'-nucleotidase: surE (H9Q19_05095), surE (H9Q19_05100).
(3) From the substrate of step 1: AMP => Adenosine. AMP + H2O <=> Adenosine + Orthophosphate (R00183, EC 3.1.3.5). Catalysed by 5'/3'-nucleotidase: surE.
(4) Adenosine => Inosine. Adenosine + H2O <=> Inosine + Ammonia (R01560, EC 3.5.4.4). Catalysed by purine-nucleoside/S-methyl-5'-thioadenosine phosphorylase / adenosine deaminase: pgeF (H9Q19_04595).
(5) Inosine <=> Hypoxanthine. Inosine + Orthophosphate <=> Hypoxanthine + alpha-D-Ribose 1-phosphate (R01863, EC 2.4.2.1). Catalysed by purine-nucleoside/S-methyl-5'-thioadenosine phosphorylase / adenosine deaminase: pgeF.
(6) Hypoxanthine => Xanthine. Reaction R01768 or R01769.
(7) Xanthine => Urate. Reaction R02103 or R02107.

## Reaction sequence 4 (genes listed for only part of it)
(1) IMP => N6-(1,2-Dicarboxyethyl)-AMP. Reaction R01135.
(2) N6-(1,2-Dicarboxyethyl)-AMP => AMP. Reaction R01083.
(3) AMP <=> ADP. ATP + AMP <=> 2 ADP (R00127, EC 2.7.4.3). Catalysed by adenylate kinase: H9Q19_01015, H9Q19_05180.
(4) ADP <=> ATP. ATP + NDP <=> ADP + Nucleoside triphosphate (R00331, EC 2.7.4.6). Catalysed by nucleoside-diphosphate kinase: ndk.

## Reaction sequence 5 (genes listed for only part of it)
(1) GMP => Guanosine. GMP + H2O <=> Guanosine + Orthophosphate (R01227, EC 3.1.3.5). Catalysed by 5'/3'-nucleotidase: surE.
(2) Guanosine <=> Guanine. Guanosine + Orthophosphate <=> Guanine + alpha-D-Ribose 1-phosphate (R02147, EC 2.4.2.1). Catalysed by purine-nucleoside/S-methyl-5'-thioadenosine phosphorylase / adenosine deaminase: pgeF.
(3) Guanine => Xanthine. Reaction R01676.
(4) Xanthine => Urate. Reaction R02103 or R02107.

## Further reactions
* AMP => Adenine. AMP + H2O <=> Adenine + D-Ribose 5-phosphate (R00182, EC 3.2.2.4). Catalysed by AMP nucleosidase: H9Q19_01670.
* dAMP <=> dADP. ATP + dAMP <=> ADP + dADP (R01547, EC 2.7.4.3). Catalysed by adenylate kinase: H9Q19_01015, H9Q19_05180.
* dAMP <=> Deoxyadenosine. dAMP + H2O <=> Deoxyadenosine + Orthophosphate (R02088, EC 3.1.3.5). Catalysed by 5'/3'-nucleotidase: surE.
* Adenosine <=> Adenine. Adenosine + Orthophosphate <=> Adenine + alpha-D-Ribose 1-phosphate (R01561, EC 2.4.2.1). Catalysed by purine-nucleoside/S-methyl-5'-thioadenosine phosphorylase / adenosine deaminase: pgeF.
* Xanthosine 5'-phosphate => Xanthosine. Xanthosine 5'-phosphate + H2O <=> Xanthosine + Orthophosphate (R02719, EC 3.1.3.5). Catalysed by 5'/3'-nucleotidase: surE.
* dGTP => dGMP. dGTP + H2O <=> dGMP + Diphosphate (R01855, EC 3.6.1.-). Catalysed by XTP/dITP diphosphohydrolase: rdgB (H9Q19_02240).
* dGMP <=> Deoxyguanosine. dGMP + H2O <=> Deoxyguanosine + Orthophosphate (R01968, EC 3.1.3.5). Catalysed by 5'/3'-nucleotidase: surE.
* dGMP <=> dGDP. ATP + dGMP <=> ADP + dGDP (R02090, EC 2.7.4.8). Catalysed by guanylate kinase: gmk.
* dZMP => dZDP. dZMP + ATP <=> dZDP + ADP (R12852, EC 2.7.4.8). Catalysed by guanylate kinase: gmk.
* dZDP => dZTP. dZDP + ATP <=> dZTP + ADP (R12853, EC 2.7.4.6). Catalysed by nucleoside-diphosphate kinase: ndk.
* IDP <=> ITP. ATP + IDP <=> ADP + ITP (R00722, EC 2.7.4.6). Catalysed by nucleoside-diphosphate kinase: ndk.
* ITP => IMP. ITP + H2O <=> IMP + Diphosphate (R00720, EC 3.6.1.66). Catalysed by XTP/dITP diphosphohydrolase: rdgB.
* XTP => Xanthosine 5'-phosphate. XTP + H2O <=> Xanthosine 5'-phosphate + Diphosphate (R02720, EC 3.6.1.66). Catalysed by XTP/dITP diphosphohydrolase: rdgB.
* dIDP <=> dITP. ATP + dIDP <=> ADP + dITP (R03530, EC 2.7.4.6). Catalysed by nucleoside-diphosphate kinase: ndk.
* dITP => 2'-Deoxyinosine 5'-phosphate. dITP + H2O <=> 2'-Deoxyinosine 5'-phosphate + Diphosphate (R03531, EC 3.6.1.66). Catalysed by XTP/dITP diphosphohydrolase: rdgB.
* 3'-AMP => Adenosine. 3'-AMP + H2O <=> Adenosine + Orthophosphate (R01562, EC 3.1.3.6). Catalysed by 5'/3'-nucleotidase: surE.
* Guanosine 3'-phosphate => Guanosine. Guanosine 3'-phosphate + H2O <=> Guanosine + Orthophosphate (R02148, EC 3.1.3.6). Catalysed by 5'/3'-nucleotidase: surE.

This pathway is Purine metabolism - Chlamydia crocodili.
KEGG pathway ccrd00230
Class: Metabolism > Nucleotide metabolism

## Modules complete in this genome
* Guanine ribonucleotide biosynthesis, IMP => GDP,GTP (M00050)
* Deoxyribonucleotide biosynthesis, ADP/GDP/CDP/UDP => dATP/dGTP/dCTP/dUTP (M00053)
